One subsystem of EMBL GEMs Bartonella washoensis Sb944nv, a genome-scale metabolic model of Bartonella washoensis Sb944nv: 4 reactions.
The model file names no subsystems; reactions are grouped by the subsystem or pathway that their identifiers have in BiGG, VMH, KEGG or MetaCyc, so a group may be only a fragment of its pathway.

1. Benzoylsuccinyl-CoA thiolase
   CoA + 4 H+ + O-Succinylbenzoyl-CoA <-> Succinyl-CoA + Benzoyl-CoA  (cytosol)

2. Succinyl:benzoate CoA transferase
   4 H+ + Succinyl-CoA + Benzoate <-> Succinate + Benzoyl-CoA  (cytosol)

3. Benzyl alcohol dehydrogenase, EC 1.1.1.90
   NAD+ + Benzyl alcohol <-> H+ + NADH + Benzaldehyde  (cytosol)

4. Benzaldehyde dehydrogenase, EC 1.2.1.29
   H2O + NAD+ + Benzaldehyde -> 2 H+ + NADH + Benzoate  (cytosol)

Subsystem: Aromatic Compound degradation